Methane metabolism in unclassified Prevotellaceae (metagenomic species pangenome msp_0667)
Subsystem of Gut microbiome atlas model msp_0667, a genome-scale metabolic model of unclassified Prevotellaceae (metagenomic species pangenome msp_0667). It holds 6 reactions.
The model file names no subsystems; reactions are grouped by the subsystem or pathway that their identifiers have in BiGG, VMH, KEGG or MetaCyc, so a group may be only a fragment of its pathway.

1. S-Formylglutathione hydrolase, EC 3.1.2.12
   H2O + S-Formylglutathione -> GSH + Formate + H+  (cytosol)

2. rxn07849, EC 1.2.99.5
   H2O + Formylmethanofuran <-> Formate + Methanofuran  (cytosol)

3. Hydrogen:(acceptor) oxidoreductase, EC 1.12.98.1
   Coenzyme F420 + H2 -> Reduced coenzyme F420  (cytosol)

4. ATP:D-fructose-6-phosphate 1-phosphotransferase, EC 2.7.1.11
   ATP + D-fructose-6-phosphate -> ADP + D-fructose-1,6-bisphosphate  (cytosol)

5. D-Fructose-1,6-bisphosphate 1-phosphohydrolase, EC 3.1.3.11
   H2O + D-fructose-1,6-bisphosphate -> Phosphate + H+ + D-fructose-6-phosphate  (cytosol)

6. D-Fructose-1,6-bisphosphate D-glyceraldehyde-3-phosphate-lyase, EC 4.1.2.13
   D-fructose-1,6-bisphosphate <-> Glycerone-phosphate + Glyceraldehyde3-phosphate  (cytosol)